Pathway: beta-Lactam resistance - Pseudodesulfovibrio profundus
KEGG pathway pprf01501
Organism: Pseudodesulfovibrio profundus (Prokaryotes > Bacteria > Thermodesulfobacteriota > Pseudodesulfovibrio)
Derived from the reference map by orthology, which does not show that the pathway is active here.
Class: Human Diseases > Drug resistance: antimicrobial

Interactions and regulation (reference wiring, genes placed by orthology):
  beta-Lactam antibiotics inhibits DPRO_1245 [mrcA], pbp, DPRO_2700 [ftsI] and the complex of bepE/acrB/DPRO_2907 [acrB] + DPRO_2356 [acrA]/DPRO_2906 [acrA] + DPRO_0131 [tolC].

Genes:
  DPRO_2884: Beta-hexosaminidase [K01207; EC 3.2.1.52]
  DPRO_2356: Efflux transporter periplasmic adaptor subunit [K03585]
  DPRO_2906: Efflux transporter, RND family, MFP subunit [K03585]
  DPRO_2700: Peptidoglycan glycosyltransferase [K03587; EC 3.4.16.4]
  DPRO_1245: Penicillin-binding protein, 1A family [K05366; EC 2.4.99.28, 3.4.16.4]
  pbp (DPRO_1567): Penicillin-binding protein 2 [K05515; EC 3.4.16.4]
  DPRO_0131: outer membrane protein [K12340]
  bepE (DPRO_2355): multidrug efflux pump [K18138]
  DPRO_2907: multidrug efflux pump [K18138]
  acrB (DPRO_3332): multidrug efflux pump [K18138]
